Galactose metabolism in Thermohalobacter berrensis

Class: Carbohydrate metabolism. Proteins placed by automatic annotation (unreviewed entries).

Other members. Genes: BET03_10415 (A0A419T5N4)
